L-threonine biosynthesis in Pseudidiomarina piscicola

Class: Amino-acid biosynthesis. Proteins placed by automatic annotation (unreviewed entries).

Sub-pathway: L-threonine from L-aspartate
Step 1 of 5: aspartate kinase (EC 2.7.2.4); homoserine dehydrogenase (EC 1.1.1.3). Genes: metL (PSI9734_01830, A0A6Y9WJK2)
  L-aspartate + ATP = 4-phospho-L-aspartate + ADP [RHEA:23776]
  L-homoserine + NAD(+) = L-aspartate 4-semialdehyde + NADH + H(+) [RHEA:15757]
  L-homoserine + NADP(+) = L-aspartate 4-semialdehyde + NADPH + H(+) [RHEA:15761]
Step 2 of 5: aspartate-semialdehyde dehydrogenase (EC 1.2.1.11). Genes: asd2 (PSI9734_00096, A0A6S6WIR3)
  L-aspartate 4-semialdehyde + phosphate + NADP(+) = 4-phospho-L-aspartate + NADPH + H(+) [RHEA:24284]
